Glycine, serine and threonine metabolism in Sediminimonas qiaohouensis DSM 21189
Subsystem of EMBL GEMs Sediminimonas qiaohouensis DSM 21189, a genome-scale metabolic model of Sediminimonas qiaohouensis DSM 21189. It holds 4 reactions and 2 genes.
The model file names no subsystems; reactions are grouped by the subsystem or pathway that their identifiers have in BiGG, VMH, KEGG or MetaCyc, so a group may be only a fragment of its pathway.

1. Betaine-aldehyde dehydrogenase (BETALDHx), EC 1.2.1.8
   Betaine aldehyde + H2O + NAD+ => Glycine betaine + 2 H+ + NADH  (cytosol)
   Genes: WP_026756343.1

2. Betaine-homocysteine S-methyltransferase (BHMT), EC 2.1.1.5
   Glycine betaine + L-Homocysteine => L-Methionine + N,N-Dimethylglycine  (cytosol)

3. DMGDH
   FAD + H2O + N,N-Dimethylglycine <=> FADH2 + Formaldehyde + Sarcosine  (cytosol)

4. Glycine-cleavage complex (GCCa), EC 1.4.4.2
   Glycine + H+ + Lipoylprotein => CO2 + S Aminomethyldihydrolipoylprotein  (cytosol)
   Genes: WP_026757904.1